Organism: Phyllostachys edulis
Source: MapMan bin assignment (PLAZA 5.0)

Genes assigned to this bin (4):
PH02Gene35806, PH02Gene35989, PH02Gene42790, PH02Gene50410

MapMan bin: Enzyme classification > EC_1 oxidoreductases > EC_1.11 oxidoreductase acting on peroxide as acceptor
Identifier: 50.1.11
Parent bin: Enzyme classification > EC_1 oxidoreductases
